Fatty acid beta-oxidation in Rahnella aquatilis CIP 78.65 = ATCC 33071

Class: Lipid metabolism. Proteins placed by automatic annotation (unreviewed entries).

Member: enoyl-CoA hydratase (EC 4.2.1.17); 3-hydroxyacyl-CoA dehydrogenase (EC 1.1.1.35); 3-hydroxybutyryl-CoA epimerase (EC 5.1.2.3). Genes: fadJ (Rahaq2_1281, H2INY3)
  a (3S)-3-hydroxyacyl-CoA = a (2E)-enoyl-CoA + H2O [RHEA:16105]
  a (3S)-3-hydroxyacyl-CoA + NAD(+) = a 3-oxoacyl-CoA + NADH + H(+) [RHEA:22432]
  a 4-saturated-(3S)-3-hydroxyacyl-CoA = a (3E)-enoyl-CoA + H2O [RHEA:20724]
  (3S)-3-hydroxybutanoyl-CoA = (3R)-3-hydroxybutanoyl-CoA [RHEA:21760]
Member: enoyl-CoA hydratase (EC 4.2.1.17); 3-hydroxyacyl-CoA dehydrogenase (EC 1.1.1.35); 3-hydroxybutyryl-CoA epimerase (EC 5.1.2.3); Delta(3)-Delta(2)-enoyl-CoA isomerase (EC 5.3.3.8). Genes: fadB (Rahaq2_4267, H2IVW5)
  a (3S)-3-hydroxyacyl-CoA = a (2E)-enoyl-CoA + H2O [RHEA:16105]
  a (3S)-3-hydroxyacyl-CoA + NAD(+) = a 3-oxoacyl-CoA + NADH + H(+) [RHEA:22432]
  a 4-saturated-(3S)-3-hydroxyacyl-CoA = a (3E)-enoyl-CoA + H2O [RHEA:20724]
  (3S)-3-hydroxybutanoyl-CoA = (3R)-3-hydroxybutanoyl-CoA [RHEA:21760]
  a (3E)-enoyl-CoA = a 4-saturated (2E)-enoyl-CoA [RHEA:45228]
  a (3Z)-enoyl-CoA = a 4-saturated (2E)-enoyl-CoA [RHEA:45900]
Member: long-chain-acyl-CoA dehydrogenase (EC 1.3.8.8); medium-chain acyl-CoA dehydrogenase (EC 1.3.8.7). Genes: Rahaq2_1025 (H2IYI2)
  a long-chain 2,3-saturated fatty acyl-CoA + oxidized [electron-transfer flavoprotein] + H(+) = a long-chain (2E)-enoyl-CoA + reduced [electron-transfer flavoprotein] [RHEA:17721]
  a medium-chain 2,3-saturated fatty acyl-CoA + oxidized [electron-transfer flavoprotein] + H(+) = a medium-chain (2E)-enoyl-CoA + reduced [electron-transfer flavoprotein] [RHEA:14477]
Member: acetyl-CoA C-acyltransferase (EC 2.3.1.16). Genes: fadI (Rahaq2_1280, H2INY2), fadA (Rahaq2_4268, H2IVW6)
  an acyl-CoA + acetyl-CoA = a 3-oxoacyl-CoA + CoA [RHEA:21564]
